Lipoprotein biosynthesis (diacylglyceryl transfer) in Caulifigura coniformis

Class: Protein modification. Proteins placed by automatic annotation (unreviewed entries).

Member: phosphatidylglycerol--prolipoprotein diacylglyceryl transferase (EC 2.5.1.145). Genes: lgt (Pan44_16820, A0A517SC04)
  L-cysteinyl-[prolipoprotein] + a 1,2-diacyl-sn-glycero-3-phospho-(1'-sn-glycerol) = an S-1,2-diacyl-sn-glyceryl-L-cysteinyl-[prolipoprotein] + sn-glycerol 1-phosphate + H(+) [RHEA:56712]
